Organism: Sphingobium xenophagum. Proteins placed by automatic annotation (unreviewed entries).

Other members. Genes: MBESOW_P2086 (A0A401J2G6), MBESOW_P4030 (A0A401J820)

Pathway: GDP-alpha-D-mannose biosynthesis (nucleotide-sugar biosynthesis) in Sphingobium xenophagum.
